Organism: Bodo saltans. Proteins placed by automatic annotation (unreviewed entries).

Sub-pathway: acetoacetyl-CoA from succinyl-CoA
Step 1 of 1: 3-oxoacid CoA-transferase (EC 2.8.3.5). Genes: BSAL_17080 (A0A0S4JH09)
  a 3-oxo acid + succinyl-CoA = a 3-oxoacyl-CoA + succinate [RHEA:24564]

Pathway: succinyl-CoA degradation (ketone metabolism) in Bodo saltans.
